Isopentenyl diphosphate biosynthesis via DXP pathway in Hymenobacter luteus

Class: Isoprenoid biosynthesis. Proteins placed by automatic annotation (unreviewed entries).

Sub-pathway: isopentenyl diphosphate from 1-deoxy-D-xylulose 5-phosphate
Step 1 of 6: 1-deoxy-D-xylulose-5-phosphate reductoisomerase (EC 1.1.1.267). Genes: dxr (HNQ93_000209, A0A7W9SYT0)
  2-C-methyl-D-erythritol 4-phosphate + NADP(+) = 1-deoxy-D-xylulose 5-phosphate + NADPH + H(+) [RHEA:13717]
Step 2 of 6: 2-C-methyl-D-erythritol 4-phosphate cytidylyltransferase (EC 2.7.7.60). Genes: ispD (HNQ93_003013, A0A7W9T212)
  2-C-methyl-D-erythritol 4-phosphate + CTP + H(+) = 4-CDP-2-C-methyl-D-erythritol + diphosphate [RHEA:13429]
Step 3 of 6: 4-(cytidine 5'-diphospho)-2-C-methyl-D-erythritol kinase (EC 2.7.1.148). Genes: ispE (HNQ93_002099, A0A7W9T219)
  4-CDP-2-C-methyl-D-erythritol + ATP = 4-CDP-2-C-methyl-D-erythritol 2-phosphate + ADP + H(+) [RHEA:18437]
Step 4 of 6: 2-C-methyl-D-erythritol 2,4-cyclodiphosphate synthase (EC 4.6.1.12). Genes: ispF (HNQ93_003160, A0A7W9WBY1)
  4-CDP-2-C-methyl-D-erythritol 2-phosphate = 2-C-methyl-D-erythritol 2,4-cyclic diphosphate + CMP [RHEA:23864]
Step 5 of 6: (E)-4-hydroxy-3-methylbut-2-enyl-diphosphate synthase (flavodoxin) (EC 1.17.7.3); (E)-4-hydroxy-3-methylbut-2-enyl-diphosphate synthase (ferredoxin) (EC 1.17.7.1). Genes: ispG (HNQ93_002644, A0A7W9WBF4)
  (2E)-4-hydroxy-3-methylbut-2-enyl diphosphate + oxidized [flavodoxin] + H2O + 2 H(+) = 2-C-methyl-D-erythritol 2,4-cyclic diphosphate + reduced [flavodoxin] [RHEA:43604]
  (2E)-4-hydroxy-3-methylbut-2-enyl diphosphate + 2 oxidized [2Fe-2S]-[ferredoxin] + H2O = 2-C-methyl-D-erythritol 2,4-cyclic diphosphate + 2 reduced [2Fe-2S]-[ferredoxin] + H(+) [RHEA:26119]
Step 6 of 6: 4-hydroxy-3-methylbut-2-enyl diphosphate reductase (EC 1.17.7.4). Genes: ispH (HNQ93_003378, A0A7W9WC53)
  isopentenyl diphosphate + 2 oxidized [2Fe-2S]-[ferredoxin] + H2O = (2E)-4-hydroxy-3-methylbut-2-enyl diphosphate + 2 reduced [2Fe-2S]-[ferredoxin] + 2 H(+) [RHEA:24488]
  dimethylallyl diphosphate + 2 oxidized [2Fe-2S]-[ferredoxin] + H2O = (2E)-4-hydroxy-3-methylbut-2-enyl diphosphate + 2 reduced [2Fe-2S]-[ferredoxin] + 2 H(+) [RHEA:24825]
